Proline degradation in Abiotrophia defectiva FDAARGOS 785

Genome GCF_013267415.1 (Bacilli); 1 of 2 orthologous groups present.

- AdhE, Succinate-semialdehyde dehydrogenase (COG1012; EC 1.2.1.16): FOC79_RS09025 (WP_035364305.1, 878 aa)
Not found in this genome: PutA (COG0506)
